Pathway: Nucleotide excision repair - Caldithrix abyssi
KEGG pathway caby03420
Organism: Caldithrix abyssi (Prokaryotes > Bacteria > Calditrichota > Caldithrix)
The steps and any description are KEGG's general ones. This genome's genes are matched to them by orthology.
Class: Genetic Information Processing > Replication and repair

Nucleotide excision repair (NER) is a mechanism to recognize and repair bulky DNA damage caused by compounds, environmental carcinogens, and exposure to UV-light. In humans hereditary defects in the NER pathway are linked to at least three diseases: xeroderma pigmentosum (XP), Cockayne syndrome (CS), and trichothiodystrophy (TTD). The repair of damaged DNA involves at least 30 polypeptides within two different sub-pathways of NER known as transcription-coupled repair (TCR-NER) and global genome repair (GGR-NER). TCR refers to the expedited repair of lesions located in the actively transcribed strand of genes by RNA polymerase II (RNAP II). In GGR-NER the first step of damage recognition involves XPC-hHR23B complex together with XPE complex (in prokaryotes, uvrAB complex). The following steps of GGR-NER and TCR-NER are similar.

Genes:
  ligA (Cabys_2710): ligA DNA ligase (NAD+) [K01972; EC 6.5.1.2]
  Cabys_1696: DNA polymerase I [K02335; EC 2.7.7.7]
  Cabys_2794: DNA helicase-2 / ATP-dependent DNA helicase PcrA [K03657; EC 5.6.2.4]
  Cabys_73: exonuclease, DNA polymerase III, epsilon subunit family [K03657; EC 5.6.2.4]
  Cabys_768: DNA helicase-2 / ATP-dependent DNA helicase PcrA [K03657; EC 5.6.2.4]
  uvrA (Cabys_2477): uvrA Excinuclease ABC subunit A [K03701]
  uvrB (Cabys_2096): uvrB Excinuclease ABC subunit B [K03702]
  uvrC (Cabys_2695): uvrC Excinuclease ABC subunit C [K03703]
  Cabys_3536: mfd transcription-repair coupling factor [K03723; EC 5.6.2.4]
  Cabys_149: Rad3-related DNA helicase [K10844; EC 5.6.2.3]
